Glycosylphosphatidylinositol-anchor biosynthesis in Leifsonia aquatica

Class: Glycolipid biosynthesis. Proteins placed by automatic annotation (unreviewed entries).

Other members. Genes: FHX33_000662 (A0A7W4YIK1), FHX33_003956 (A0A7W4YM00)
